One subsystem of AGORA2 Robinsoniella peoriensis WT, a genome-scale metabolic model of Robinsoniella peoriensis WT, version 2.01: 4 reactions and 10 genes.

- NAD+ + Prephenate -> 3-(4-hydroxyphenyl)pyruvate + CO2 + NADH in the cytosol. prephenate dehydrogenase (EC 1.3.1.12), encoded by QR40_RS15005. MetaNetX MNXR4402.
- 3-(4-hydroxyphenyl)pyruvate + O2 -> CO2 + homogentisate in the cytosol. 4-Hydroxyphenylpyruvate:Oxygen Oxidoreductase (EC 1.13.11.27), encoded by QR40_RS29415. Rhea 16192; KEGG R02521; MetaNetX MNXR94843.
- 2-Oxoglutarate + L-tyrosine <-> 3-(4-hydroxyphenyl)pyruvate + L-glutamate in the cytosol. Tyrosine Transaminase (EC 2.6.1.1, 2.6.1.5, 2.6.1.57, 2.6.1.9), encoded by (QR40_RS19660 or QR40_RS03015 or QR40_RS17385 or QR40_RS20250 or QR40_RS08225 or QR40_RS11665 or QR40_RS09505) or QR40_RS09505 or (QR40_RS09500 and unknown gene). KEGG R00734; MetaNetX MNXR105000.
- NADP+ + Prephenate -> 3-(4-hydroxyphenyl)pyruvate + CO2 + NADPH in the cytosol. PrephenateNADP+ oxidoreductase(decarboxylating) (EC 1.3.1.13), encoded by QR40_RS15005. MetaNetX MNXR4403.

Genes: QR40_RS29415, QR40_RS15005, QR40_RS19660, QR40_RS03015, QR40_RS17385, QR40_RS20250, QR40_RS08225, QR40_RS11665, QR40_RS09505, QR40_RS09500

Subsystem: Tyrosine metabolism